Tryptophan metabolism - Candidatus Zinderia insecticola
KEGG pathway zin00380
Organism: Candidatus Zinderia insecticola (Prokaryotes > Bacteria > Betaproteobacteria > Zinderia)
The steps and any description are KEGG's general ones. This genome's genes are matched to them by orthology.
Only part of this genome's gene assignments is listed here.
Class: Metabolism > Amino acid metabolism

## Reactions
2-Oxoadipate => Glutaryl-CoA. 2-Oxoadipate + CoA + NAD+ <=> Glutaryl-CoA + CO2 + NADH + H+ (R01933, EC 1.2.1.-). Catalysed by dihydrolipoyl dehydrogenase: lpd (ZICARI_165); 2-oxoglutarate dehydrogenase E2 component (dihydrolipoamide succinyltransferase): sucB (ZICARI_164).
